Gluconeogenesis in Candidatus Rhabdochlamydia porcellionis 15C

Genome GCF_015356815.2 (Chlamydiota); 2 of 6 orthologous groups present.

- PckG, Phosphoenolpyruvate carboxykinase, GTP-dependent (COG1274; EC 4.1.1.32): RHAB15C_RS05670 (WP_194844718.1, 596 aa)
  oxaloacetate + GTP = phosphoenolpyruvate + GDP + CO2
- SuhB, Archaeal fructose-1,6-bisphosphatase (COG0483; EC 3.1.3.11): RHAB15C_RS03265 (WP_194845670.1, 269 aa)
  beta-D-fructose 1,6-bisphosphate + H2O = beta-D-fructose 6-phosphate + phosphate
Not found in this genome: PpsA (COG0574), PckA (COG1866), Fbp (COG0158), FbpC (COG3855)
